FMN biosynthesis in Trichlorobacter lovleyi SZ

Class: Cofactor biosynthesis. Proteins placed by automatic annotation (unreviewed entries).

Sub-pathway: FMN from riboflavin (ATP route)
Step 1 of 1: riboflavin kinase (EC 2.7.1.26); FAD synthase (EC 2.7.7.2). Genes: Glov_1649 (B3EAC7)
  riboflavin + ATP = FMN + ADP + H(+) [RHEA:14357]
  FMN + ATP + H(+) = FAD + diphosphate [RHEA:17237]
